EMBL GEMs Salinivibrio proteolyticus DSM 19052: Murein Recycling
Organism: Salinivibrio proteolyticus DSM 19052
31 reactions and 23 genes.
The model file names no subsystems; reactions are grouped by the subsystem or pathway that their identifiers have in BiGG, VMH, KEGG or MetaCyc, so a group may be only a fragment of its pathway.

1. L-alanyl-gamma-L-glutamate peptidase, EC 3.4.13.18
   L-alanine-L-glutamate + H2O => L-Alanine + L-Glutamate  (cytosol)
   Genes: WP_077675591.1

2. Murein D,D-endopeptidase (murein3px4p) (periplasm)
   H2O + Two disacharide linked murein units, tripeptide crosslinked tetrapeptide (A2pm->D-ala) (middle of chain) => Two linked disacharide tetrapeptide and tripeptide murein units (uncrosslinked, middle of chain)  (periplasm)
   Genes: WP_077675194.1

3. Murein lytic transglycosylase (murein4p3p) (periplasm)
   Two linked disacharide tetrapeptide and tripeptide murein units (uncrosslinked, middle of chain) => N-Acetyl-D-glucosamine(anhydrous)N-Acetylmuramyl-tripeptide + N-Acetyl-D-glucosamine(anhydrous)N-Acetylmuramyl-tetrapeptide  (periplasm)
   Genes: WP_077674351.1 or WP_077674995.1 or WP_077675080.1 or WP_077675188.1 or WP_077675314.1 or WP_077675573.1

4. N-Acetyl-D-glucosamine(anhydrous)N-Acetylmuramyl-tripeptide amidase (periplasm)
   N-Acetyl-D-glucosamine(anhydrous)N-Acetylmuramyl-tripeptide + H2O => L-alanine-D-glutamate-meso-2,6-diaminoheptanedioate + N-Acetyl-D-glucosamine(anhydrous)N-Acetylmuramic acid  (periplasm)
   Genes: WP_077674690.1

5. GlcNAc-anhMurNAc transport in via proton symport (periplasm)
   N-Acetyl-D-glucosamine(anhydrous)N-Acetylmuramic acid [periplasm] + H+ [periplasm] => N-Acetyl-D-glucosamine(anhydrous)N-Acetylmuramic acid [cytosol] + H+ [cytosol]
   Genes: WP_077675582.1

6. N-Acetyl-D-glucosamine(anhydrous)N-Acetylmuramyl beta -1,4-N-acetylglucosaminidase
   N-Acetyl-D-glucosamine(anhydrous)N-Acetylmuramic acid + H2O => N-Acetyl-D-glucosamine + 1,6-anhydrous-N-Acetylmuramate  (cytosol)
   Genes: WP_077674372.1

7. N-acetylglucosamine kinase, EC 2.7.1.59
   N-Acetyl-D-glucosamine + ATP => N-Acetyl-D-glucosamine 6-phosphate + ADP + H+  (cytosol)
   Genes: WP_077674809.1

8. 1,6-anhydrous-N-Acetylmuramate kinase
   1,6-anhydrous-N-Acetylmuramate + ATP + H2O => N-acetylmuramate 6-phosphate + ADP + H+  (cytosol)
   Genes: WP_077674371.1

9. GlcNAc-anhMurNAc tripeptide transport in via proton symport (periplasm)
   N-Acetyl-D-glucosamine(anhydrous)N-Acetylmuramyl-tripeptide [periplasm] + H+ [periplasm] => N-Acetyl-D-glucosamine(anhydrous)N-Acetylmuramyl-tripeptide [cytosol] + H+ [cytosol]
   Genes: WP_077675582.1

10. N-Acetyl-D-glucosamine(anhydrous)N-Acetylmuramyl-tripeptide amidase
   N-Acetyl-D-glucosamine(anhydrous)N-Acetylmuramyl-tripeptide + H2O => L-alanine-D-glutamate-meso-2,6-diaminoheptanedioate + N-Acetyl-D-glucosamine(anhydrous)N-Acetylmuramic acid  (cytosol)
   Genes: WP_077674964.1

11. UDP-N-acetylmuramate:L-alanyl-gamma-D-glutamyl-meso-diaminopimelate ligase
   L-alanine-D-glutamate-meso-2,6-diaminoheptanedioate + ATP + UDP-N-acetylmuramate => ADP + H+ + Phosphate + UDP-N-acetylmuramoyl-L-alanyl-D-gamma-glutamyl-meso-2,6-diaminopimelate  (cytosol)
   Genes: WP_077674651.1

12. N-Acetyl-D-glucosamine(anhydrous)N-Acetylmuramyl-tripeptide beta -1,4-N-acetylglucosaminidase
   N-Acetyl-D-glucosamine(anhydrous)N-Acetylmuramyl-tripeptide + H2O => N-Acetyl-D-glucosamine + 1,6-anhydrous-N-Acetylmuramyl-tripeptide  (cytosol)
   Genes: WP_077674372.1

13. Anhydrous-N-Acetylmuramyl-tripeptide amidase
   1,6-anhydrous-N-Acetylmuramyl-tripeptide + H2O => L-alanine-D-glutamate-meso-2,6-diaminoheptanedioate + 1,6-anhydrous-N-Acetylmuramate  (cytosol)
   Genes: WP_077674964.1

14. N-Acetyl-D-glucosamine(anhydrous)N-Acetylmuramyl-tetrapeptide amidase (periplasm)
   N-Acetyl-D-glucosamine(anhydrous)N-Acetylmuramyl-tetrapeptide + H2O => L-alanine-D-glutamate-meso-2,6-diaminoheptanedioate-D-alanine + N-Acetyl-D-glucosamine(anhydrous)N-Acetylmuramic acid  (periplasm)
   Genes: WP_077674690.1

15. GlcNAc-anhMurNAc tetrapeptide transport in via proton symport (periplasm)
   N-Acetyl-D-glucosamine(anhydrous)N-Acetylmuramyl-tetrapeptide [periplasm] + H+ [periplasm] => N-Acetyl-D-glucosamine(anhydrous)N-Acetylmuramyl-tetrapeptide [cytosol] + H+ [cytosol]
   Genes: WP_077675582.1

16. N-Acetyl-D-glucosamine(anhydrous)N-Acetylmuramyl-tetrapeptide amidase
   N-Acetyl-D-glucosamine(anhydrous)N-Acetylmuramyl-tetrapeptide + H2O => L-alanine-D-glutamate-meso-2,6-diaminoheptanedioate-D-alanine + N-Acetyl-D-glucosamine(anhydrous)N-Acetylmuramic acid  (cytosol)
   Genes: WP_077674964.1

17. Tetrapeptide L,D-carboxypeptidase
   L-alanine-D-glutamate-meso-2,6-diaminoheptanedioate-D-alanine + H2O => L-alanine-D-glutamate-meso-2,6-diaminoheptanedioate + D-Alanine  (cytosol)
   Genes: WP_077675947.1

18. UDP-N-acetylmuramate:L-alanyl-gamma-D-glutamyl-meso-diaminopimelate-D-alanine ligase
   L-alanine-D-glutamate-meso-2,6-diaminoheptanedioate-D-alanine + ATP + UDP-N-acetylmuramate => ADP + H+ + Phosphate + UDP-N-acetylmuramoyl-L-alanyl-D-gamma-glutamyl-meso-2,6-diaminopimelate-D-alanine  (cytosol)
   Genes: WP_077674651.1

19. UDP-N-acetylmuramoyl-L-alanyl-D-gamma-glutamyl-meso-2,6-diaminopimelate-D-alanine L,D-carboxypeptidase
   H2O + UDP-N-acetylmuramoyl-L-alanyl-D-gamma-glutamyl-meso-2,6-diaminopimelate-D-alanine => D-Alanine + UDP-N-acetylmuramoyl-L-alanyl-D-gamma-glutamyl-meso-2,6-diaminopimelate  (cytosol)
   Genes: WP_077675947.1

20. N-Acetyl-D-glucosamine(anhydrous)N-Acetylmuramyl-tetrapeptide L,D-carboxypeptidase
   N-Acetyl-D-glucosamine(anhydrous)N-Acetylmuramyl-tetrapeptide + H2O => D-Alanine + N-Acetyl-D-glucosamine(anhydrous)N-Acetylmuramyl-tripeptide  (cytosol)
   Genes: WP_077675947.1

21. N-Acetyl-D-glucosamine(anhydrous)N-Acetylmuramyl-tetrapeptide beta -1,4-N-acetylglucosaminidase
   N-Acetyl-D-glucosamine(anhydrous)N-Acetylmuramyl-tetrapeptide + H2O => N-Acetyl-D-glucosamine + 1,6-anhydrous-N-Acetylmuramyl-tetrapeptide  (cytosol)
   Genes: WP_077674372.1

22. Anhydrous-N-Acetylmuramyl-tetrapeptide amidase
   1,6-anhydrous-N-Acetylmuramyl-tetrapeptide + H2O => L-alanine-D-glutamate-meso-2,6-diaminoheptanedioate-D-alanine + 1,6-anhydrous-N-Acetylmuramate  (cytosol)
   Genes: WP_077674964.1

23. Anhydrous-N-Acetylmuramyl-tetrapeptide L,D-carboxypeptidase
   1,6-anhydrous-N-Acetylmuramyl-tetrapeptide + H2O => D-Alanine + 1,6-anhydrous-N-Acetylmuramyl-tripeptide  (cytosol)
   Genes: WP_077675947.1

24. Murein D,D-endopeptidase (murein5px4p) (periplasm)
   H2O + Two disacharide linked murein units, pentapeptide crosslinked tetrapeptide (A2pm->D-ala) (middle of chain) => Two linked disacharide pentapeptide and tetrapeptide murein units (uncrosslinked, middle of chain)  (periplasm)
   Genes: WP_077675194.1

25. Murein D,D-endopeptidase (murein4px4px4p) (periplasm)
   H2O + Three disacharide linked murein units (tetrapeptide crosslinked tetrapeptide (A2pm->D-ala) & tetrapeptide corsslinked tetrapeptide (A2pm->D-ala)) (middle of chain) => Three disacharide linked murein units (tetrapeptide crosslinked tetrapeptide (A2pm->D-ala), one uncrosslinked tetrapaptide) (middle of chain)  (periplasm)
   Genes: WP_077675194.1

26. Murein lytic transglycosylase (murein4px4p4p) (periplasm)
   Three disacharide linked murein units (tetrapeptide crosslinked tetrapeptide (A2pm->D-ala), one uncrosslinked tetrapaptide) (middle of chain) => N-Acetyl-D-glucosamine(anhydrous)N-Acetylmuramyl-tetrapeptide + Two disacharide linked murein units, tetrapeptide corsslinked tetrapeptide (A2pm->D-ala) (middle of chain)  (periplasm)
   Genes: WP_077674351.1 or WP_077674995.1 or WP_077675080.1 or WP_077675188.1 or WP_077675314.1 or WP_077675573.1

27. Murein D,D-endopeptidase (murein4px4p) (periplasm)
   H2O + Two disacharide linked murein units, tetrapeptide corsslinked tetrapeptide (A2pm->D-ala) (middle of chain) => Two linked disacharide tetrapeptide murein units (uncrosslinked, middle of chain)  (periplasm)
   Genes: WP_077675194.1

28. Murein lytic transglycosylase (murein4p4p) (periplasm)
   Two linked disacharide tetrapeptide murein units (uncrosslinked, middle of chain) => 2 N-Acetyl-D-glucosamine(anhydrous)N-Acetylmuramyl-tetrapeptide  (periplasm)
   Genes: WP_077674351.1 or WP_077674995.1 or WP_077675080.1 or WP_077675188.1 or WP_077675314.1 or WP_077675573.1

29. Murein L,D-endopeptidase (murein3px3p) (periplasm)
   H2O + Two disacharide linked murein units, tripeptide crosslinked tripeptide (A2pm->A2pm) (middle of chain) => Two linked disacharide tripeptide murein units (uncrosslinked, middle of chain)  (periplasm)
   Genes: WP_069589171.1 or WP_077674236.1 or WP_077674285.1 or WP_077674554.1 or WP_077675049.1 or WP_077675328.1 or WP_077675602.1

30. Murein lytic transglycosylase (murein3p3p) (periplasm)
   Two linked disacharide tripeptide murein units (uncrosslinked, middle of chain) => 2 N-Acetyl-D-glucosamine(anhydrous)N-Acetylmuramyl-tripeptide  (periplasm)
   Genes: WP_077674351.1 or WP_077674995.1 or WP_077675080.1 or WP_077675188.1 or WP_077675314.1 or WP_077675573.1

31. Murein L,D-endopeptidase (murein5px3p) (periplasm)
   H2O + Two disacharide linked murein units, pentapeptide corsslinked tripeptide (A2pm->A2pm) (middle of chain) => Two linked disacharide pentapeptide and tripeptide murein units (uncrosslinked, middle of chain)  (periplasm)
   Genes: WP_069589171.1 or WP_077674236.1 or WP_077674285.1 or WP_077674554.1 or WP_077675049.1 or WP_077675328.1 or WP_077675602.1